A KEGG organism pathway
Organism: Thiothrix unzii (Prokaryotes > Bacteria > other Gammaproteobacteria > Thiothrix)
Derived from the reference map by orthology, which does not show that the pathway is active here.
Only part of this genome's gene assignments is listed here.

Reaction sequence 1:
1) Acetyl-[acyl-carrier protein] + Malonyl-[acyl-carrier protein] => Acetoacetyl-[acp]. Acetyl-[acyl-carrier protein] + Malonyl-[acyl-carrier protein] <=> Acetoacetyl-[acp] + CO2 + Acyl-carrier protein (R04355, EC 2.3.1.179). Catalysed by 3-oxoacyl-[acyl-carrier-protein] synthase II: fabF (J9260_08000).
2) Acetoacetyl-[acp] <=> (3R)-3-Hydroxybutanoyl-[acyl-carrier protein]. (3R)-3-Hydroxybutanoyl-[acyl-carrier protein] + NADP+ <=> Acetoacetyl-[acp] + NADPH + H+ (R04533, EC 1.1.1.100). Catalysed by 3-oxoacyl-[acyl-carrier protein] reductase: fabG (J9260_08010).
3) (3R)-3-Hydroxybutanoyl-[acyl-carrier protein] <=> But-2-enoyl-[acyl-carrier protein]. (3R)-3-Hydroxybutanoyl-[acyl-carrier protein] <=> But-2-enoyl-[acyl-carrier protein] + H2O (R04428, EC 4.2.1.59). Catalysed by 3-hydroxyacyl-[acyl-carrier protein] dehydratase / trans-2-decenoyl-[acyl-carrier protein] isomerase: fabA (J9260_15820); 3-hydroxyacyl-[acyl-carrier-protein] dehydratase: fabZ (J9260_09455).
4) But-2-enoyl-[acyl-carrier protein] <=> Butyryl-[acp]. Butyryl-[acp] + NAD+ <=> But-2-enoyl-[acyl-carrier protein] + NADH + H+ (R04429, EC 1.3.1.9). Catalysed by enoyl-[acyl-carrier protein] reductase I: J9260_02980. Alternatively: Butyryl-[acp] + NADP+ <=> But-2-enoyl-[acyl-carrier protein] + NADPH + H+ (R04430, EC 1.3.1.10). Catalysed by enoyl-[acyl-carrier protein] reductase I: J9260_02980.
5) Butyryl-[acp] + Malonyl-[acyl-carrier protein] => 3-Oxohexanoyl-[acp]. Butyryl-[acp] + Malonyl-[acyl-carrier protein] <=> 3-Oxohexanoyl-[acp] + CO2 + Acyl-carrier protein (R04952, EC 2.3.1.179). Catalysed by 3-oxoacyl-[acyl-carrier-protein] synthase II: fabF.
6) 3-Oxohexanoyl-[acp] <=> (3R)-3-Hydroxyhexanoyl-[acyl-carrier protein]. (3R)-3-Hydroxyhexanoyl-[acyl-carrier protein] + NADP+ <=> 3-Oxohexanoyl-[acp] + NADPH + H+ (R04953, EC 1.1.1.100). Catalysed by 3-oxoacyl-[acyl-carrier protein] reductase: fabG.
7) (3R)-3-Hydroxyhexanoyl-[acyl-carrier protein] <=> trans-Hex-2-enoyl-[acp]. (3R)-3-Hydroxyhexanoyl-[acyl-carrier protein] <=> trans-Hex-2-enoyl-[acp] + H2O (R04954, EC 4.2.1.59). Catalysed by 3-hydroxyacyl-[acyl-carrier protein] dehydratase / trans-2-decenoyl-[acyl-carrier protein] isomerase: fabA; 3-hydroxyacyl-[acyl-carrier-protein] dehydratase: fabZ.
8) trans-Hex-2-enoyl-[acp] <=> Hexanoyl-[acp]. Hexanoyl-[acp] + NAD+ <=> trans-Hex-2-enoyl-[acp] + NADH + H+ (R04955, EC 1.3.1.9). Catalysed by enoyl-[acyl-carrier protein] reductase I: J9260_02980. Alternatively: Hexanoyl-[acp] + NADP+ <=> trans-Hex-2-enoyl-[acp] + NADPH + H+ (R04956, EC 1.3.1.10). Catalysed by enoyl-[acyl-carrier protein] reductase I: J9260_02980.
9) Hexanoyl-[acp] + Malonyl-[acyl-carrier protein] => 3-Oxooctanoyl-[acp]. Hexanoyl-[acp] + Malonyl-[acyl-carrier protein] <=> 3-Oxooctanoyl-[acp] + CO2 + Acyl-carrier protein (R04957, EC 2.3.1.179). Catalysed by 3-oxoacyl-[acyl-carrier-protein] synthase II: fabF.
10) 3-Oxooctanoyl-[acp] <=> (3R)-3-Hydroxyoctanoyl-[acyl-carrier protein]. (3R)-3-Hydroxyoctanoyl-[acyl-carrier protein] + NADP+ <=> 3-Oxooctanoyl-[acp] + NADPH + H+ (R04536, EC 1.1.1.100). Catalysed by 3-oxoacyl-[acyl-carrier protein] reductase: fabG.
11) (3R)-3-Hydroxyoctanoyl-[acyl-carrier protein] <=> trans-Oct-2-enoyl-[acp]. (3R)-3-Hydroxyoctanoyl-[acyl-carrier protein] <=> trans-Oct-2-enoyl-[acp] + H2O (R04537, EC 4.2.1.59). Catalysed by 3-hydroxyacyl-[acyl-carrier protein] dehydratase / trans-2-decenoyl-[acyl-carrier protein] isomerase: fabA; 3-hydroxyacyl-[acyl-carrier-protein] dehydratase: fabZ.
12) trans-Oct-2-enoyl-[acp] <=> Octanoyl-[acp]. Octanoyl-[acp] + NAD+ <=> trans-Oct-2-enoyl-[acp] + NADH + H+ (R04958, EC 1.3.1.9). Catalysed by enoyl-[acyl-carrier protein] reductase I: J9260_02980. Alternatively: Octanoyl-[acp] + NADP+ <=> trans-Oct-2-enoyl-[acp] + NADPH + H+ (R04959, EC 1.3.1.10). Catalysed by enoyl-[acyl-carrier protein] reductase I: J9260_02980.
13) Octanoyl-[acp] + Malonyl-[acyl-carrier protein] => 3-Oxodecanoyl-[acp]. Octanoyl-[acp] + Malonyl-[acyl-carrier protein] <=> 3-Oxodecanoyl-[acp] + CO2 + Acyl-carrier protein (R04960, EC 2.3.1.179). Catalysed by 3-oxoacyl-[acyl-carrier-protein] synthase II: fabF.
14) 3-Oxodecanoyl-[acp] <=> (3R)-3-Hydroxydecanoyl-[acyl-carrier protein]. (3R)-3-Hydroxydecanoyl-[acyl-carrier protein] + NADP+ <=> 3-Oxodecanoyl-[acp] + NADPH (R04534, EC 1.1.1.100). Catalysed by 3-oxoacyl-[acyl-carrier protein] reductase: fabG.
15) (3R)-3-Hydroxydecanoyl-[acyl-carrier protein] <=> trans-Dec-2-enoyl-[acp]. (3R)-3-Hydroxydecanoyl-[acyl-carrier protein] <=> trans-Dec-2-enoyl-[acp] + H2O (R04535, EC 4.2.1.59). Catalysed by 3-hydroxyacyl-[acyl-carrier protein] dehydratase / trans-2-decenoyl-[acyl-carrier protein] isomerase: fabA; 3-hydroxyacyl-[acyl-carrier-protein] dehydratase: fabZ.
16) trans-Dec-2-enoyl-[acp] <=> Decanoyl-[acp]. Decanoyl-[acp] + NAD+ <=> trans-Dec-2-enoyl-[acp] + NADH + H+ (R04961, EC 1.3.1.9). Catalysed by enoyl-[acyl-carrier protein] reductase I: J9260_02980. Alternatively: Decanoyl-[acp] + NADP+ <=> trans-Dec-2-enoyl-[acp] + NADPH + H+ (R04962, EC 1.3.1.10). Catalysed by enoyl-[acyl-carrier protein] reductase I: J9260_02980.
17) Decanoyl-[acp] + Malonyl-[acyl-carrier protein] => 3-Oxododecanoyl-[acp]. Decanoyl-[acp] + Malonyl-[acyl-carrier protein] <=> 3-Oxododecanoyl-[acp] + CO2 + Acyl-carrier protein (R04963, EC 2.3.1.179). Catalysed by 3-oxoacyl-[acyl-carrier-protein] synthase II: fabF.
18) 3-Oxododecanoyl-[acp] <=> (3R)-3-Hydroxydodecanoyl-[acyl-carrier protein]. (3R)-3-Hydroxydodecanoyl-[acyl-carrier protein] + NADP+ <=> 3-Oxododecanoyl-[acp] + NADPH + H+ (R04964, EC 1.1.1.100). Catalysed by 3-oxoacyl-[acyl-carrier protein] reductase: fabG.
19) (3R)-3-Hydroxydodecanoyl-[acyl-carrier protein] <=> trans-Dodec-2-enoyl-[acp]. (3R)-3-Hydroxydodecanoyl-[acyl-carrier protein] <=> trans-Dodec-2-enoyl-[acp] + H2O (R04965, EC 4.2.1.59). Catalysed by 3-hydroxyacyl-[acyl-carrier protein] dehydratase / trans-2-decenoyl-[acyl-carrier protein] isomerase: fabA; 3-hydroxyacyl-[acyl-carrier-protein] dehydratase: fabZ.
20) trans-Dodec-2-enoyl-[acp] <=> Dodecanoyl-[acyl-carrier protein]. Dodecanoyl-[acyl-carrier protein] + NAD+ <=> trans-Dodec-2-enoyl-[acp] + NADH + H+ (R04724, EC 1.3.1.9). Catalysed by enoyl-[acyl-carrier protein] reductase I: J9260_02980. Alternatively: Dodecanoyl-[acyl-carrier protein] + NADP+ <=> trans-Dodec-2-enoyl-[acp] + NADPH + H+ (R04725, EC 1.3.1.10). Catalysed by enoyl-[acyl-carrier protein] reductase I: J9260_02980.
21) Dodecanoyl-[acyl-carrier protein] + Malonyl-[acyl-carrier protein] => 3-Oxotetradecanoyl-[acp]. Dodecanoyl-[acyl-carrier protein] + Malonyl-[acyl-carrier protein] <=> 3-Oxotetradecanoyl-[acp] + CO2 + Acyl-carrier protein (R04726, EC 2.3.1.179). Catalysed by 3-oxoacyl-[acyl-carrier-protein] synthase II: fabF.
22) 3-Oxotetradecanoyl-[acp] <=> (3R)-3-Hydroxytetradecanoyl-[acyl-carrier protein]. (3R)-3-Hydroxytetradecanoyl-[acyl-carrier protein] + NADP+ <=> 3-Oxotetradecanoyl-[acp] + NADPH + H+ (R04566, EC 1.1.1.100). Catalysed by 3-oxoacyl-[acyl-carrier protein] reductase: fabG.
23) (3R)-3-Hydroxytetradecanoyl-[acyl-carrier protein] <=> trans-Tetradec-2-enoyl-[acp]. (3R)-3-Hydroxytetradecanoyl-[acyl-carrier protein] <=> trans-Tetradec-2-enoyl-[acp] + H2O (R04568, EC 4.2.1.59). Catalysed by 3-hydroxyacyl-[acyl-carrier protein] dehydratase / trans-2-decenoyl-[acyl-carrier protein] isomerase: fabA; 3-hydroxyacyl-[acyl-carrier-protein] dehydratase: fabZ.
24) trans-Tetradec-2-enoyl-[acp] <=> Tetradecanoyl-[acp]. Tetradecanoyl-[acp] + NAD+ <=> trans-Tetradec-2-enoyl-[acp] + NADH + H+ (R04966, EC 1.3.1.9). Catalysed by enoyl-[acyl-carrier protein] reductase I: J9260_02980. Alternatively: Tetradecanoyl-[acp] + NADP+ <=> trans-Tetradec-2-enoyl-[acp] + NADPH + H+ (R04967, EC 1.3.1.10). Catalysed by enoyl-[acyl-carrier protein] reductase I: J9260_02980.
25) Tetradecanoyl-[acp] + Malonyl-[acyl-carrier protein] => 3-Oxohexadecanoyl-[acp]. Tetradecanoyl-[acp] + Malonyl-[acyl-carrier protein] <=> 3-Oxohexadecanoyl-[acp] + CO2 + Acyl-carrier protein (R04968, EC 2.3.1.179). Catalysed by 3-oxoacyl-[acyl-carrier-protein] synthase II: fabF.
26) 3-Oxohexadecanoyl-[acp] <=> (3R)-3-Hydroxypalmitoyl-[acyl-carrier protein]. (3R)-3-Hydroxypalmitoyl-[acyl-carrier protein] + NADP+ <=> 3-Oxohexadecanoyl-[acp] + NADPH + H+ (R04543, EC 1.1.1.100). Catalysed by 3-oxoacyl-[acyl-carrier protein] reductase: fabG.
27) (3R)-3-Hydroxypalmitoyl-[acyl-carrier protein] <=> trans-Hexadec-2-enoyl-[acp]. (3R)-3-Hydroxypalmitoyl-[acyl-carrier protein] <=> trans-Hexadec-2-enoyl-[acp] + H2O (R04544, EC 4.2.1.59). Catalysed by 3-hydroxyacyl-[acyl-carrier protein] dehydratase / trans-2-decenoyl-[acyl-carrier protein] isomerase: fabA; 3-hydroxyacyl-[acyl-carrier-protein] dehydratase: fabZ.
28) trans-Hexadec-2-enoyl-[acp] <=> Hexadecanoyl-[acp]. Hexadecanoyl-[acp] + NAD+ <=> trans-Hexadec-2-enoyl-[acp] + NADH + H+ (R04969, EC 1.3.1.9). Catalysed by enoyl-[acyl-carrier protein] reductase I: J9260_02980. Alternatively: Hexadecanoyl-[acp] + NADP+ <=> trans-Hexadec-2-enoyl-[acp] + NADPH + H+ (R04970, EC 1.3.1.10). Catalysed by enoyl-[acyl-carrier protein] reductase I: J9260_02980.

Reaction sequence 2 (genes listed for only part of it):
1) Acetyl-CoA <=> Malonyl-CoA. ATP + Acetyl-CoA + HCO3- <=> ADP + Orthophosphate + Malonyl-CoA (R00742, EC 6.4.1.2). Catalysed by acetyl-CoA carboxylase, biotin carboxylase subunit: accC (J9260_05420); acetyl-CoA carboxylase carboxyl transferase subunit alpha: J9260_07315; acetyl-CoA carboxylase carboxyl transferase subunit beta: J9260_12995; acetyl-CoA carboxylase biotin carboxyl carrier protein: J9260_05425.
2) Malonyl-CoA => Malonyl-[acyl-carrier protein]. Malonyl-CoA + Acyl-carrier protein <=> CoA + Malonyl-[acyl-carrier protein] (R01626, EC 2.3.1.39). Catalysed by [acyl-carrier-protein] S-malonyltransferase: fabD (J9260_08015).
3) From the substrate of step 1: Acetyl-CoA => Acetyl-[acyl-carrier protein]. Reaction R01624.
4) Acetyl-[acyl-carrier protein] + Malonyl-[acyl-carrier protein] => Acetoacetyl-[acp]. Reaction R04355 (fabF), as in step 1 of reaction sequence 1.
* Alternative to steps 3-4: Acetyl-CoA + Malonyl-[acyl-carrier protein] => Acetoacetyl-[acp]. Acetyl-CoA + Malonyl-[acyl-carrier protein] <=> Acetoacetyl-[acp] + CoA + CO2 (R10707, EC 2.3.1.180). Catalysed by 3-oxoacyl-[acyl-carrier-protein] synthase III: J9260_08230, J9260_16815.

Further reactions:
* Hexadecanoic acid => Palmitoyl-CoA. ATP + Hexadecanoic acid + CoA <=> AMP + Palmitoyl-CoA + Diphosphate (R01280, EC 6.2.1.3). Catalysed by long-chain-fatty-acid---CoA ligase: J9260_03450.
* Acyl-[acyl-carrier protein] + Malonyl-[acyl-carrier protein] => 3-Oxoacyl-[acyl-carrier protein]. Acyl-[acyl-carrier protein] + Malonyl-[acyl-carrier protein] <=> 3-Oxoacyl-[acyl-carrier protein] + CO2 + Acyl-carrier protein (R02768, EC 2.3.1.179). Catalysed by 3-oxoacyl-[acyl-carrier-protein] synthase II: fabF.
* 3-Oxoacyl-[acyl-carrier protein] <=> (3R)-3-Hydroxyacyl-[acyl-carrier protein]. (3R)-3-Hydroxyacyl-[acyl-carrier protein] + NADP+ <=> 3-Oxoacyl-[acyl-carrier protein] + NADPH + H+ (R02767, EC 1.1.1.100). Catalysed by 3-oxoacyl-[acyl-carrier protein] reductase: fabG.
* (3R)-3-Hydroxyacyl-[acyl-carrier protein] <=> trans-2,3-Dehydroacyl-[acyl-carrier protein]. (3R)-3-Hydroxyacyl-[acyl-carrier protein] <=> trans-2,3-Dehydroacyl-[acyl-carrier protein] + H2O (R10208, EC 4.2.1.59). Catalysed by 3-hydroxyacyl-[acyl-carrier protein] dehydratase / trans-2-decenoyl-[acyl-carrier protein] isomerase: fabA; 3-hydroxyacyl-[acyl-carrier-protein] dehydratase: fabZ.
* trans-2,3-Dehydroacyl-[acyl-carrier protein] <=> Acyl-[acyl-carrier protein]. Acyl-[acyl-carrier protein] + NAD+ <=> trans-2,3-Dehydroacyl-[acyl-carrier protein] + NADH + H+ (R01403, EC 1.3.1.9). Catalysed by enoyl-[acyl-carrier protein] reductase I: J9260_02980.
* trans-2,3-Dehydroacyl-[acyl-carrier protein] <=> Acyl-[acyl-carrier protein]. Acyl-[acyl-carrier protein] + NADP+ <=> trans-2,3-Dehydroacyl-[acyl-carrier protein] + NADPH + H+ (R01404, EC 1.3.1.10). Catalysed by enoyl-[acyl-carrier protein] reductase I: J9260_02980.
* Hexadecanoyl-[acp] + Malonyl-[acyl-carrier protein] => 3-Oxostearoyl-[acp]. Hexadecanoyl-[acp] + Malonyl-[acyl-carrier protein] <=> 3-Oxostearoyl-[acp] + Acyl-carrier protein + CO2 (R07762, EC 2.3.1.179). Catalysed by 3-oxoacyl-[acyl-carrier-protein] synthase II: fabF.
* 3-Oxostearoyl-[acp] <=> (3R)-3-Hydroxyoctadecanoyl-[acyl-carrier protein]. 3-Oxostearoyl-[acp] + NADPH + H+ <=> (3R)-3-Hydroxyoctadecanoyl-[acyl-carrier protein] + NADP+ (R07763, EC 1.1.1.100). Catalysed by 3-oxoacyl-[acyl-carrier protein] reductase: fabG.
* (3R)-3-Hydroxyoctadecanoyl-[acyl-carrier protein] <=> (2E)-Octadecenoyl-[acp]. (3R)-3-Hydroxyoctadecanoyl-[acyl-carrier protein] <=> (2E)-Octadecenoyl-[acp] + H2O (R07764, EC 2.3.1.-, 4.2.1.-). Catalysed by 3-hydroxyacyl-[acyl-carrier-protein] dehydratase: fabZ.
* (2E)-Octadecenoyl-[acp] <=> Octadecanoyl-[acyl-carrier protein]. (2E)-Octadecenoyl-[acp] + NADH + H+ <=> Octadecanoyl-[acyl-carrier protein] + NAD+ (R07765, EC 1.3.1.9). Catalysed by enoyl-[acyl-carrier protein] reductase I: J9260_02980.
* trans-Dec-2-enoyl-[acp] <=> cis-Dec-3-enoyl-[acp] (R07639, EC 5.3.3.14). Catalysed by 3-hydroxyacyl-[acyl-carrier protein] dehydratase / trans-2-decenoyl-[acyl-carrier protein] isomerase: fabA.
* Long-chain fatty acid => Long-chain acyl-CoA. ATP + Long-chain fatty acid + CoA <=> AMP + Diphosphate + Long-chain acyl-CoA (R00390, EC 6.2.1.3). Catalysed by long-chain-fatty-acid---CoA ligase: J9260_03450.

Name of this pathway: Fatty acid biosynthesis - Thiothrix unzii
KEGG pathway tun00061
Class: Metabolism > Lipid metabolism

Modules complete in this genome:
* beta-Oxidation, acyl-CoA synthesis (M00086)
* Fatty acid biosynthesis, initiation (M00082)
* Fatty acid biosynthesis, elongation (M00083)
